A KEGG organism pathway
Organism: Herbaspirillum frisingense (Prokaryotes > Bacteria > Betaproteobacteria > Herbaspirillum)
Projected from a reference pathway through KEGG orthologs, so not all of it need apply to this organism.

Reaction sequence 1:
(1) Acetyl-CoA + Oxaloacetate <=> Citrate. Citrate + CoA <=> Acetyl-CoA + H2O + Oxaloacetate (R00351, EC 2.3.3.1, 2.3.3.5). Catalysed by citrate synthase: G5S34_13230, gltA (G5S34_15885); 2-methylcitrate synthase: prpC (G5S34_16710).
(2) Citrate <=> cis-Aconitate. Citrate <=> cis-Aconitate + H2O (R01325, EC 4.2.1.3). Catalysed by aconitate hydratase: acnA (G5S34_23745), acnA (G5S34_15935).
(3) cis-Aconitate <=> Isocitrate. Isocitrate <=> cis-Aconitate + H2O (R01900, EC 4.2.1.3). Catalysed by aconitate hydratase: acnA.
(4) Isocitrate => Glyoxylate. Isocitrate <=> Succinate + Glyoxylate (R00479, EC 4.1.3.1). Catalysed by isocitrate/methylisocitrate lyase: aceA (G5S34_11550).
(5) Acetyl-CoA + Glyoxylate <=> (S)-Malate. (S)-Malate + CoA <=> Acetyl-CoA + H2O + Glyoxylate (R00472, EC 2.3.3.9). Catalysed by malate synthase: G5S34_16175.
(6) (S)-Malate <=> Oxaloacetate. (S)-Malate + NAD+ <=> Oxaloacetate + NADH + H+ (R00342, EC 1.1.1.37). Catalysed by malate dehydrogenase: G5S34_15920, G5S34_20265.

Further reactions:
  Acetyl-CoA => Acetoacetyl-CoA. 2 Acetyl-CoA <=> CoA + Acetoacetyl-CoA (R00238, EC 2.3.1.9). Catalysed by acetyl-CoA C-acetyltransferase: G5S34_01035, G5S34_18525, G5S34_20850, G5S34_21760.
  Acetoacetyl-CoA => (R)-3-Hydroxybutanoyl-CoA. (R)-3-Hydroxybutanoyl-CoA + NADP+ <=> Acetoacetyl-CoA + NADPH + H+ (R01977, EC 1.1.1.36). Catalysed by acetoacetyl-CoA reductase: G5S34_16020.
  2-Phosphoglycolate => Glycolate. 2-Phosphoglycolate + H2O <=> Glycolate + Orthophosphate (R01334, EC 3.1.3.18). Catalysed by phosphoglycolate phosphatase: G5S34_10400.
  Glycolate + Oxygen <=> Glyoxylate + Hydrogen peroxide (R00475, EC 1.1.3.15). Catalysed by glycolate dehydrogenase FAD-linked subunit: G5S34_20885; glycolate dehydrogenase FAD-binding subunit: glcE (G5S34_20880); glycolate dehydrogenase iron-sulfur subunit: glcF (G5S34_20875).
  Glycine => L-Serine. 5,10-Methylenetetrahydrofolate + Glycine + H2O <=> Tetrahydrofolate + L-Serine (R00945, EC 2.1.2.1). Catalysed by glycine hydroxymethyltransferase: G5S34_06270.
  Hydroxypyruvate => D-Glycerate. D-Glycerate + NAD+ <=> Hydroxypyruvate + NADH + H+ (R01388, EC 1.1.1.81). Catalysed by glyoxylate/hydroxypyruvate/2-ketogluconate reductase: G5S34_09065, G5S34_08310; glyoxylate/hydroxypyruvate reductase: G5S34_05620, G5S34_13270.
  Hydroxypyruvate => D-Glycerate. D-Glycerate + NADP+ <=> Hydroxypyruvate + NADPH + H+ (R01392, EC 1.1.1.79, 1.1.1.81). Catalysed by glyoxylate/hydroxypyruvate/2-ketogluconate reductase: G5S34_09065, G5S34_08310; glyoxylate/hydroxypyruvate reductase: G5S34_05620, G5S34_13270.
  Glycine => Ammonia. Glycine + Tetrahydrofolate + NAD+ <=> 5,10-Methylenetetrahydrofolate + Ammonia + CO2 + NADH + H+ (R01221, EC 1.4.1.27). Catalysed by dihydrolipoyl dehydrogenase: lpdA (G5S34_07675), lpdA (G5S34_15870); glycine cleavage system H protein: gcvH (G5S34_08855).
  Glyoxylate => 2-Hydroxy-3-oxopropanoate. 2 Glyoxylate <=> 2-Hydroxy-3-oxopropanoate + CO2 (R00013, EC 4.1.1.47). Catalysed by tartronate-semialdehyde synthase: gcl (G5S34_17880).
  Formate <=> CO2. Formate + NAD+ <=> H+ + CO2 + NADH (R00519, EC 1.17.1.9). Catalysed by formate dehydrogenase major subunit: fdhF (G5S34_08200); formate dehydrogenase iron-sulfur subunit: G5S34_08195; formate dehydrogenase subunit delta: G5S34_08210; formate dehydrogenase subunit gamma: G5S34_08190.
  Glycolate <=> Glyoxylate. Glycolate + NADP+ <=> Glyoxylate + NADPH + H+ (R00465, EC 1.1.1.79). Catalysed by glyoxylate/hydroxypyruvate/2-ketogluconate reductase: G5S34_09065, G5S34_08310; glyoxylate/hydroxypyruvate reductase: G5S34_05620, G5S34_13270.
  Glycolate => Glyoxylate. Glycolate + Acceptor <=> Glyoxylate + Reduced acceptor (R00476, EC 1.1.99.14). Catalysed by glycolate dehydrogenase FAD-linked subunit: G5S34_20885; glycolate dehydrogenase FAD-binding subunit: glcE; glycolate dehydrogenase iron-sulfur subunit: glcF.
  Hydroxypyruvate <=> 2-Hydroxy-3-oxopropanoate (R01394, EC 5.3.1.22). Catalysed by hydroxypyruvate isomerase: hyi (G5S34_17875).
  D-Glycerate <=> 2-Hydroxy-3-oxopropanoate. D-Glycerate + NAD+ <=> 2-Hydroxy-3-oxopropanoate + NADH + H+ (R01745, EC 1.1.1.60). Catalysed by 2-hydroxy-3-oxopropionate reductase: G5S34_17870.
  D-Glycerate <=> 2-Hydroxy-3-oxopropanoate. D-Glycerate + NADP+ <=> 2-Hydroxy-3-oxopropanoate + NADPH + H+ (R01747, EC 1.1.1.60). Catalysed by 2-hydroxy-3-oxopropionate reductase: G5S34_17870.
  D-Glycerate => 2-Phospho-D-glycerate. D-Glycerate + ATP <=> 2-Phospho-D-glycerate + ADP (R08572, EC 2.7.1.165). Catalysed by glycerate 2-kinase: G5S34_11035.
  Acetate => Acetyl-CoA. ATP + Acetate + CoA <=> AMP + Diphosphate + Acetyl-CoA (R00235, EC 6.2.1.1). Catalysed by acetyl-CoA synthetase: G5S34_00140, acs (G5S34_08545).
  4-Hydroxy-2-oxoglutarate <=> Pyruvate + Glyoxylate (R00470, EC 4.1.3.42). Catalysed by 2-dehydro-3-deoxyphosphogluconate aldolase / (4S)-4-hydroxy-2-oxoglutarate aldolase: G5S34_05510.
  N-Formylderivatives => Formate. Formamide + H2O <=> Formate + Ammonia (R00524, EC 3.5.1.49). Catalysed by formamidase: G5S34_14000.
  N-Formylderivatives => Formate. N-Formyl-L-glutamate + H2O <=> Formate + L-Glutamate (R00525, EC 3.5.1.68). Catalysed by N-formylglutamate deformylase: hutG (G5S34_12565).
  N-Formylderivatives => Formate. L-Formylkynurenine + H2O <=> Formate + L-Kynurenine (R01959, EC 3.5.1.9). Catalysed by arylformamidase: G5S34_05555, G5S34_19735.
  meso-Tartaric acid <=> 2-Hydroxy-3-oxosuccinate. meso-Tartaric acid + NAD+ <=> 2-Hydroxy-3-oxosuccinate + NADH + H+ (R02545, EC 1.1.1.93). Catalysed by tartrate dehydrogenase/decarboxylase / D-malate dehydrogenase: G5S34_08160, G5S34_12695.
  (R,R)-Tartaric acid <=> 2-Hydroxy-3-oxosuccinate. (R,R)-Tartaric acid + NAD+ <=> 2-Hydroxy-3-oxosuccinate + NADH + H+ (R06180, EC 1.1.1.93). Catalysed by tartrate dehydrogenase/decarboxylase / D-malate dehydrogenase: G5S34_08160, G5S34_12695.

Compounds on the reference map, across all species:
Oxygen; CO2; Ammonia; Pyruvate; Acetyl-CoA; L-Glutamate; 2-Oxoglutarate; Hydrogen peroxide; Acetate; Oxaloacetate; Glycine; Succinate; Glyoxylate; Formate; L-Glutamine; L-Serine; Succinyl-CoA; Propanoyl-CoA; Glycerone phosphate; Butanoyl-CoA; (S)-Malate; Citrate; Glycolate; Hydroxypyruvate; 3-Phospho-D-glycerate; Oxalate; D-Glycerate; Glycolaldehyde; Isocitrate; Oxalyl-CoA; Acetoacetyl-CoA; cis-Aconitate; meso-Tartaric acid; 2-Phospho-D-glycerate; (S)-Methylmalonyl-CoA; Formyl-CoA; Crotonoyl-CoA; Pentanoyl-CoA; (R,R)-Tartaric acid; Dihydroxyfumarate; 2-Phosphoglycolate; 4-Hydroxy-2-oxoglutarate; 2-Hydroxy-3-oxopropanoate; D-Ribulose 1,5-bisphosphate; (R)-Methylmalonyl-CoA; Ethylene glycol; Mesaconate; 3-Ethylmalate; 3-Oxalomalate; 3-Propylmalate; Formyl phosphate; 2-Hydroxy-3-oxoadipate; 2-Hydroxy-3-oxosuccinate; trans-2,3-Epoxysuccinate; (R)-3-Hydroxybutanoyl-CoA; L-threo-3-Methylaspartate; L-Malyl-CoA; L-erythro-3-Methylmalyl-CoA; 2-Methylfumaryl-CoA; N-Formylderivatives; (2S)-Ethylmalonyl-CoA; (2S)-Methylsuccinyl-CoA; (2R)-Ethylmalonyl-CoA; D-Ribulose 1-phosphate

Name of this pathway: Glyoxylate and dicarboxylate metabolism - Herbaspirillum frisingense
KEGG pathway hfr00630
Class: Metabolism > Carbohydrate metabolism

Modules complete in this genome:
  Glyoxylate cycle (M00012)

Related pathways:
  Glycolysis / Gluconeogenesis; Citrate cycle (TCA cycle); Pentose phosphate pathway; Ascorbate and aldarate metabolism; Fatty acid degradation; Purine metabolism; Alanine, aspartate and glutamate metabolism; Glycine, serine and threonine metabolism; Pyruvate metabolism; Carbon fixation by Calvin cycle; Vitamin B6 metabolism; Nitrogen metabolism
